L-kynurenine degradation in Nocardia brasiliensis ATCC 700358

Class: Amino-acid degradation. Proteins placed by automatic annotation (unreviewed entries).

Sub-pathway: L-alanine and anthranilate from L-kynurenine
Step 1 of 1: kynureninase (EC 3.7.1.3). Genes: O3I_014095 (K0EVG2)
  L-kynurenine + H2O = anthranilate + L-alanine + H(+) [RHEA:16813]
  3-hydroxy-L-kynurenine + H2O = 3-hydroxyanthranilate + L-alanine + H(+) [RHEA:25143]
Step 1 of 1: kynureninase (EC 3.7.1.3). Genes: O3I_021180 (K0EZ67)
  3-hydroxy-L-kynurenine + H2O = 3-hydroxyanthranilate + L-alanine + H(+) [RHEA:25143]
  L-kynurenine + H2O = anthranilate + L-alanine + H(+) [RHEA:16813]
